# Pyrimidine metabolism - Macrococcoides bohemicum
KEGG pathway mboe00240
Organism: Macrococcoides bohemicum (Prokaryotes > Bacteria > Bacilli > Macrococcoides)
Projected from a reference pathway through KEGG orthologs, so not all of it need apply to this organism.
Class: Metabolism > Nucleotide metabolism

Pyrimidine ribonucleotide biosynthesis, UMP => UDP/UTP,CDP/CTP (module M00052, complete in this genome)
1) UMP <=> UDP. ATP + UMP <=> ADP + UDP (R00158, EC 2.7.4.22). Catalysed by uridylate kinase: HT586_05820.
2) UDP <=> UTP. ATP + UDP <=> ADP + UTP (R00156, EC 2.7.4.6). Catalysed by nucleoside-diphosphate kinase: ndk (HT586_07185).
3) UTP => CTP. ATP + UTP + Ammonia <=> ADP + Orthophosphate + CTP (R00571, EC 6.3.4.2). Catalysed by CTP synthase: HT586_11045. Alternatively: ATP + UTP + L-Glutamine + H2O <=> ADP + Orthophosphate + CTP + L-Glutamate (R00573, EC 6.3.4.2). Catalysed by CTP synthase: HT586_11045.
4) CTP <=> CDP. ATP + CDP <=> ADP + CTP (R00570, EC 2.7.4.6). Catalysed by nucleoside-diphosphate kinase: ndk.

Deoxyribonucleotide biosynthesis, ADP/GDP/CDP/UDP => dATP/dGTP/dCTP/dUTP (module M00053, complete in this genome)
1) ADP => dADP. dADP + Thioredoxin disulfide + H2O <=> Thioredoxin + ADP (R02017, EC 1.17.4.1). Catalysed by ribonucleoside-diphosphate reductase alpha chain: nrdE (HT586_03665); ribonucleoside-diphosphate reductase beta chain: nrdF (HT586_03670).
2) dADP => dATP. ATP + dADP <=> ADP + dATP (R01137, EC 2.7.4.6). Catalysed by nucleoside-diphosphate kinase: ndk.
3) New starting compound: GDP => dGDP. dGDP + Thioredoxin disulfide + H2O <=> GDP + Thioredoxin (R02019, EC 1.17.4.1). Catalysed by ribonucleoside-diphosphate reductase alpha chain: nrdE; ribonucleoside-diphosphate reductase beta chain: nrdF.
4) dGDP => dGTP. ATP + dGDP <=> ADP + dGTP (R01857, EC 2.7.4.6). Catalysed by nucleoside-diphosphate kinase: ndk.
5) New starting compound: CDP => dCDP. dCDP + Thioredoxin disulfide + H2O <=> Thioredoxin + CDP (R02024, EC 1.17.4.1). Catalysed by ribonucleoside-diphosphate reductase alpha chain: nrdE; ribonucleoside-diphosphate reductase beta chain: nrdF.
6) dCDP <=> dCTP. ATP + dCDP <=> ADP + dCTP (R02326, EC 2.7.4.6). Catalysed by nucleoside-diphosphate kinase: ndk.
7) New starting compound: UDP => dUDP. dUDP + Thioredoxin disulfide + H2O <=> Thioredoxin + UDP (R02018, EC 1.17.4.1). Catalysed by ribonucleoside-diphosphate reductase alpha chain: nrdE; ribonucleoside-diphosphate reductase beta chain: nrdF.
8) dUDP <=> dUTP. ATP + dUDP <=> ADP + dUTP (R02331, EC 2.7.4.6). Catalysed by nucleoside-diphosphate kinase: ndk.

De novo pyrimidine biosynthesis, glutamine (+ PRPP) => UMP (module M00051, partly present)
1) L-Glutamine => Carbamoyl phosphate. 2 ATP + L-Glutamine + HCO3- + H2O <=> 2 ADP + Orthophosphate + L-Glutamate + Carbamoyl phosphate (R00575, EC 6.3.5.5). Catalysed by carbamoyl-phosphate synthase large subunit: carB (HT586_05250); carbamoyl-phosphate synthase small subunit: carA (HT586_05245).
2) Carbamoyl phosphate => N-Carbamoyl-L-aspartate. Carbamoyl phosphate + L-Aspartate <=> Orthophosphate + N-Carbamoyl-L-aspartate (R01397, EC 2.1.3.2). Catalysed by aspartate carbamoyltransferase catalytic subunit: HT586_05235.
3) N-Carbamoyl-L-aspartate <=> (S)-Dihydroorotate. (S)-Dihydroorotate + H2O <=> N-Carbamoyl-L-aspartate (R01993, EC 3.5.2.3). Catalysed by dihydroorotase: HT586_05240.
4) (S)-Dihydroorotate <=> Orotate. (S)-Dihydroorotate + NAD+ <=> Orotate + H+ + NADH (R01869, EC 1.3.1.14). Catalysed by dihydroorotate dehydrogenase electron transfer subunit: HT586_05255; dihydroorotate dehydrogenase (NAD+) catalytic subunit: HT586_05260.
5) Orotate + 5-Phospho-alpha-D-ribose 1-diphosphate <=> Orotidine 5'-phosphate. Orotidine 5'-phosphate + Diphosphate <=> Orotate + 5-Phospho-alpha-D-ribose 1-diphosphate (R01870, EC 2.4.2.10). Catalysed by orotate phosphoribosyltransferase: HT586_05270.
6) Orotidine 5'-phosphate => UMP. Orotidine 5'-phosphate <=> UMP + CO2 (R00965, EC 4.1.1.23). Catalysed by orotidine-5'-phosphate decarboxylase: pyrF (HT586_05265).

Pyrimidine deoxyribonucleotide biosynthesis, UDP => dTTP (module M00938, partly present)
1) UDP => dUDP. Reaction R02018 (nrdE, nrdF), as in step 7 of module M00053.
2) dUDP <=> dUTP. Reaction R02331 (ndk), as in step 8 of module M00053.
3) dUTP => dUMP. Reaction R02100. No gene is listed for this step.
4) dUMP => dTMP. dUMP + 5,10-Methylenetetrahydrofolate <=> Dihydrofolate + dTMP (R02101, EC 2.1.1.45). Catalysed by thymidylate synthase: HT586_06835.
5) dTMP => dTDP. ATP + dTMP <=> ADP + dTDP (R02094, EC 2.7.4.9). Catalysed by dTMP kinase: HT586_12095.
6) dTDP <=> dTTP. ATP + dTDP <=> ADP + dTTP (R02093, EC 2.7.4.6). Catalysed by nucleoside-diphosphate kinase: ndk.

Further reactions
* Uracil => UMP. UMP + Diphosphate <=> Uracil + 5-Phospho-alpha-D-ribose 1-diphosphate (R00966, EC 2.4.2.9). Catalysed by uracil phosphoribosyltransferase: upp (HT586_10955); pyrimidine operon attenuation protein / uracil phosphoribosyltransferase: pyrR (HT586_05225).
* Uridine => UMP. ATP + Uridine <=> ADP + UMP (R00964, EC 2.7.1.48). Catalysed by uridine kinase: HT586_05340, udk (HT586_08050).
* Uridine => UMP. UTP + Uridine <=> UDP + UMP (R00967). Catalysed by uridine kinase: HT586_05340, udk.
* Uridine => UMP. GTP + Uridine <=> GDP + UMP (R00968, EC 2.7.1.48). Catalysed by uridine kinase: HT586_05340, udk.
* Uridine => UMP. ITP + Uridine <=> IDP + UMP (R00970). Catalysed by uridine kinase: HT586_05340, udk.
* Uridine <=> Uracil. Uridine + Orthophosphate <=> Uracil + alpha-D-Ribose 1-phosphate (R01876, EC 2.4.2.2). Catalysed by pyrimidine-nucleoside phosphorylase: HT586_11130.
* Uridine => UMP. dGTP + Uridine <=> dGDP + UMP (R01880). Catalysed by uridine kinase: HT586_05340, udk.
* Uridine => UMP. dTTP + Uridine <=> dTDP + UMP (R02097). Catalysed by uridine kinase: HT586_05340, udk.
* Uridine => UMP. dCTP + Uridine <=> dCDP + UMP (R02327). Catalysed by uridine kinase: HT586_05340, udk.
* Uridine => UMP. dUTP + Uridine <=> dUDP + UMP (R02332). Catalysed by uridine kinase: HT586_05340, udk.
* dUMP => dUDP. ATP + dUMP <=> ADP + dUDP (R02098, EC 2.7.4.9). Catalysed by dTMP kinase: HT586_12095.
* Deoxyuridine => dUMP. ATP + Deoxyuridine <=> ADP + dUMP (R02099, EC 2.7.1.21). Catalysed by thymidine kinase: HT586_10995.
* Deoxyuridine <=> Uracil. Deoxyuridine + Orthophosphate <=> Uracil + 2-Deoxy-D-ribose 1-phosphate (R02484, EC 2.4.2.2). Catalysed by pyrimidine-nucleoside phosphorylase: HT586_11130.
* Thymidine => dTMP. ATP + Thymidine <=> ADP + dTMP (R01567, EC 2.7.1.21). Catalysed by thymidine kinase: HT586_10995.
* Thymidine <=> Thymine + 2-Deoxy-D-ribose 1-phosphate. Thymidine + Orthophosphate <=> Thymine + 2-Deoxy-D-ribose 1-phosphate (R01570, EC 2.4.2.2). Catalysed by pyrimidine-nucleoside phosphorylase: HT586_11130.
* UTP => dUTP. UTP + Formate <=> dUTP + CO2 + H2O (R11635, EC 1.1.98.6). Catalysed by ribonucleoside-triphosphate reductase (formate): nrdD (HT586_11365).
* Cytosine <=> Cytidine. Cytidine + Orthophosphate <=> Cytosine + alpha-D-Ribose 1-phosphate (R02296, EC 2.4.2.2). Catalysed by pyrimidine-nucleoside phosphorylase: HT586_11130.
* Cytidine => CMP. ATP + Cytidine <=> ADP + CMP (R00513, EC 2.7.1.48). Catalysed by uridine kinase: HT586_05340, udk.
* Cytidine => CMP. UTP + Cytidine <=> UDP + CMP (R00516). Catalysed by uridine kinase: HT586_05340, udk.
* CMP <=> CDP. ATP + CMP <=> ADP + CDP (R00512, EC 2.7.4.25). Catalysed by CMP/dCMP kinase: HT586_07235.
* dCMP => dUMP. dCMP + H2O <=> dUMP + Ammonia (R01663, EC 3.5.4.12). Catalysed by dCMP deaminase: HT586_07975.
* Deoxycytidine => dCMP. ATP + Deoxycytidine <=> ADP + dCMP (R01666, EC 2.7.1.74). Catalysed by deoxyadenosine/deoxycytidine kinase: HT586_11615.
* dCMP <=> dCDP. ATP + dCMP <=> ADP + dCDP (R01665, EC 2.7.4.25). Catalysed by CMP/dCMP kinase: HT586_07235.
* 2'-Deoxy-5-hydroxymethylcytidine-5'-diphosphate => 2'-Deoxy-5-hydroxymethylcytidine-5'-triphosphate. 2'-Deoxy-5-hydroxymethylcytidine-5'-diphosphate + ATP <=> 2'-Deoxy-5-hydroxymethylcytidine-5'-triphosphate + ADP (R00139, EC 2.7.4.6). Catalysed by nucleoside-diphosphate kinase: ndk.
* Deoxycytidine => Deoxyuridine. Deoxycytidine + H2O <=> Deoxyuridine + Ammonia (R02485, EC 3.5.4.5). Catalysed by cytidine deaminase: HT586_00555, cdd (HT586_07850).
* Cytidine => CMP. GTP + Cytidine <=> GDP + CMP (R00517, EC 2.7.1.48). Catalysed by uridine kinase: HT586_05340, udk.
* Cytidine => CMP. dATP + Cytidine <=> dADP + CMP (R01548). Catalysed by uridine kinase: HT586_05340, udk.
* Cytidine => Uridine. Cytidine + H2O <=> Uridine + Ammonia (R01878, EC 3.5.4.5). Catalysed by cytidine deaminase: HT586_00555, cdd.
* Cytidine => CMP. dGTP + Cytidine <=> dGDP + CMP (R02091). Catalysed by uridine kinase: HT586_05340, udk.
* Cytidine => CMP. dCTP + Cytidine <=> dCDP + CMP (R02371). Catalysed by uridine kinase: HT586_05340, udk.
* Cytidine => CMP. dUTP + Cytidine <=> dUDP + CMP (R02372). Catalysed by uridine kinase: HT586_05340, udk.
* CTP => dCTP. CTP + Formate <=> dCTP + CO2 + H2O (R11636, EC 1.1.98.6). Catalysed by ribonucleoside-triphosphate reductase (formate): nrdD.
* 2',3'-Cyclic UMP => 3'-UMP. 2',3'-Cyclic UMP + H2O <=> 3'-UMP (R03538, EC 3.1.4.16). Catalysed by 2',3'-cyclic-nucleotide 2'-phosphodiesterase / 3'-nucleotidase: HT586_10155; 2',3'-cyclic-nucleotide 2'-phosphodiesterase: HT586_05995.
* 3'-UMP => Uridine. 3'-UMP + H2O <=> Uridine + Orthophosphate (R01877, EC 3.1.3.6). Catalysed by 2',3'-cyclic-nucleotide 2'-phosphodiesterase / 3'-nucleotidase: HT586_10155.
* 2',3'-Cyclic CMP => 3'-CMP. 2',3'-Cyclic CMP + H2O <=> 3'-CMP (R03929, EC 3.1.4.16). Catalysed by 2',3'-cyclic-nucleotide 2'-phosphodiesterase / 3'-nucleotidase: HT586_10155; 2',3'-cyclic-nucleotide 2'-phosphodiesterase: HT586_05995.
* 3'-CMP => Cytidine. 3'-CMP + H2O <=> Cytidine + Orthophosphate (R02370, EC 3.1.3.6). Catalysed by 2',3'-cyclic-nucleotide 2'-phosphodiesterase / 3'-nucleotidase: HT586_10155.

Modules complete in this genome
* Pyrimidine ribonucleotide biosynthesis, UMP => UDP/UTP,CDP/CTP (M00052)
* Deoxyribonucleotide biosynthesis, ADP/GDP/CDP/UDP => dATP/dGTP/dCTP/dUTP (M00053)
